A KEGG organism pathway
Organism: Cellulophaga lytica HI1 (Prokaryotes > Bacteria > Bacteroidota > Cellulophaga)
The steps and any description are KEGG's general ones. This genome's genes are matched to them by orthology.

## Reactions
Trinitrotoluene => 4-Hydroxylamino-2,6-dinitrotoluene. Trinitrotoluene + 2 NADPH + 2 H+ <=> 4-Hydroxylamino-2,6-dinitrotoluene + 2 NADP+ + H2O (R08014, EC 1.-.-.-). Catalysed by N-ethylmaleimide reductase: IX49_14490.
Trinitrotoluene => 4-Hydroxylamino-2,6-dinitrotoluene. Trinitrotoluene + 2 NADH + 2 H+ <=> 4-Hydroxylamino-2,6-dinitrotoluene + 2 NAD+ + H2O (R08017, EC 1.-.-.-). Catalysed by N-ethylmaleimide reductase: IX49_14490.
Trinitrotoluene => 2-Hydroxylamino-4,6-dinitrotoluene. Trinitrotoluene + 2 NADH + 2 H+ <=> 2-Hydroxylamino-4,6-dinitrotoluene + 2 NAD+ + H2O (R08042, EC 1.-.-.-). Catalysed by N-ethylmaleimide reductase: IX49_14490.

Name of this pathway: Nitrotoluene degradation - Cellulophaga lytica HI1
KEGG pathway clh00633
Class: Metabolism > Xenobiotics biodegradation and metabolism
